Organism: Streptomyces nymphaeiformis. Proteins placed by automatic annotation (unreviewed entries).

Sub-pathway: CO(2) and NH(3) from urea (urease route)
Step 1 of 1: urease (EC 3.5.1.5). Genes: ureB (GGE06_002775, A0A7W7TYR7), ureC (GGE06_002774, A0A7W7TYR8), ureA (GGE06_002776, A0A7W7TZK0), ureC (GGE06_003756, A0A7W7U0M0), GGE06_003757 (A0A7W7U0M9)
  urea + 2 H2O + H(+) = hydrogencarbonate + 2 NH4(+) [RHEA:20557]

Pathway: urea degradation (nitrogen metabolism) in Streptomyces nymphaeiformis.
